Gut microbiome atlas model msp_1296c: Nitrogen metabolism
Organism: unclassified Ruminococcaceae (metagenomic species pangenome msp_1296c)
5 reactions.
The model file names no subsystems; reactions are grouped by the subsystem or pathway that their identifiers have in BiGG, VMH, KEGG or MetaCyc, so a group may be only a fragment of its pathway.

reaction | equation | compartment | EC | gene rule | PMID
rxn00109: Ammonia:(acceptor) oxidoreductase | NADH + 2 H+ + Hydroxylamine -> H2O + NAD + NH3 | cytosol | 1.7.1.10, 1.7.99.1 | - | -
rxn01016: ATP:carbamate phosphotransferase | ADP + Carbamoylphosphate -> ATP + H+ + Carbamate | cytosol | 2.7.2.2 | - | -
rxn14028: ammonium-hydroxide:NADP+ oxidoreductase | H2O + 3 NAD + NH4OH -> 3 NADH + 3 H+ + Nitrite | cytosol | 1.7.1.4 | - | -
rxn00567: Ferrocytochrome-c:oxygen oxidoreductase | 2 H+ + Nitrite + Cytochrome c2+ -> H2O + Cytochrome c3+ + NO | cytosol | 1.7.2.1 | - | -
rxn14250: ethylnitronate:oxygen 2-oxidoreductase (nitrite-forming) | O2 + FMNH2 + Ethylnitronate -> H2O + FMN + Acetaldehyde + Nitrite | cytosol | 1.13.12.16 | - | -